Porphyrin metabolism - Candidatus Planktophila lacus
KEGG pathway plan00860
Organism: Candidatus Planktophila lacus (Prokaryotes > Bacteria > Actinomycetota > Planktophila)
Derived from the reference map by orthology, which does not show that the pathway is active here.
Class: Metabolism > Metabolism of cofactors and vitamins

Reactions
  L-Glutamate => L-Glutamyl-tRNA(Glu). tRNA(Glu) + L-Glutamate + ATP <=> L-Glutamyl-tRNA(Glu) + Diphosphate + AMP (R05578, EC 6.1.1.17). Catalysed by glutamyl-tRNA synthetase: A1s21148_02295.
  (S)-4-Amino-5-oxopentanoate => 5-Aminolevulinate. 5-Aminolevulinate <=> (S)-4-Amino-5-oxopentanoate (R02272, EC 5.4.3.8). Catalysed by glutamate-1-semialdehyde 2,1-aminomutase: A1s21148_00465, A1s21148_07010.
  Cob(II)yrinate a,c diamide => Adenosyl cobyrinate a,c diamide. 2 ATP + 2 Cob(II)yrinate a,c diamide + [Reduced NADPH---hemoprotein reductase] <=> 2 Triphosphate + 2 Adenosyl cobyrinate a,c diamide + [Oxidized NADPH---hemoprotein reductase] (R12184, EC 2.5.1.17). Catalysed by cob(I)alamin adenosyltransferase: A1s21148_01495.
  N1-(5-Phospho-alpha-D-ribosyl)-5,6-dimethylbenzimidazole => alpha-Ribazole. N1-(5-Phospho-alpha-D-ribosyl)-5,6-dimethylbenzimidazole + H2O <=> alpha-Ribazole + Orthophosphate (R04594, EC 3.1.3.73). Catalysed by ribonuclease H / adenosylcobalamin/alpha-ribazole phosphatase: A1s21148_01600.
  Cob(I)yrinate a,c diamide => Adenosyl cobyrinate a,c diamide. Cob(I)yrinate a,c diamide + ATP <=> Adenosyl cobyrinate a,c diamide + Triphosphate (R05220, EC 2.5.1.17). Catalysed by cob(I)alamin adenosyltransferase: A1s21148_01495.
  Heme => Heme O. Heme + H2O + trans,trans-Farnesyl diphosphate <=> Heme O + Diphosphate (R07411, EC 2.5.1.141). Catalysed by heme o synthase: A1s21148_06665.
  Heme O => Heme A. Heme O + H2O + 2 Acceptor <=> Heme A + 2 Reduced acceptor (R07412, EC 1.17.99.9). Catalysed by heme a synthase: A1s21148_03260.
  Cob(I)alamin => Cobamide coenzyme. ATP + Cob(I)alamin <=> Triphosphate + Cobamide coenzyme (R01492, EC 2.5.1.17). Catalysed by cob(I)alamin adenosyltransferase: A1s21148_01495.
  Cobinamide => Adenosyl cobinamide. ATP + Cobinamide <=> Triphosphate + Adenosyl cobinamide (R07268, EC 2.5.1.17). Catalysed by cob(I)alamin adenosyltransferase: A1s21148_01495.
